A KEGG organism pathway
Organism: Pelobacter propionicus (Prokaryotes > Bacteria > Thermodesulfobacteriota > Pelobacter)
Derived from the reference map by orthology, which does not show that the pathway is active here.

## Reaction sequence 1
(1) Pyruvate => (S)-2-Acetolactate. (S)-2-Acetolactate + CO2 <=> 2 Pyruvate (R00226, EC 2.2.1.6). Catalysed by acetolactate synthase I/II/III large subunit: Ppro_2558, Ppro_2560, Ppro_2814; acetolactate synthase I/III small subunit: Ppro_2556, Ppro_2557.
(2) (S)-2-Acetolactate <=> 3-Hydroxy-3-methyl-2-oxobutanoic acid (R05071, EC 1.1.1.86). Catalysed by ketol-acid reductoisomerase: Ppro_2555.
(3) 3-Hydroxy-3-methyl-2-oxobutanoic acid <=> (R)-2,3-Dihydroxy-3-methylbutanoate. (R)-2,3-Dihydroxy-3-methylbutanoate + NADP+ <=> 3-Hydroxy-3-methyl-2-oxobutanoic acid + NADPH + H+ (R04440, EC 1.1.1.86). Catalysed by ketol-acid reductoisomerase: Ppro_2555.
- Alternative to steps 2-3: (S)-2-Acetolactate => (R)-2,3-Dihydroxy-3-methylbutanoate. (R)-2,3-Dihydroxy-3-methylbutanoate + NADP+ <=> (S)-2-Acetolactate + NADPH + H+ (R04439, EC 1.1.1.86). Catalysed by ketol-acid reductoisomerase: Ppro_2555.
(4) (R)-2,3-Dihydroxy-3-methylbutanoate => 3-Methyl-2-oxobutanoic acid. (R)-2,3-Dihydroxy-3-methylbutanoate <=> 3-Methyl-2-oxobutanoic acid + H2O (R04441, EC 4.2.1.9). Catalysed by dihydroxy-acid dehydratase: Ppro_2559.
(5) 3-Methyl-2-oxobutanoic acid => L-Valine. L-Valine + 2-Oxoglutarate <=> 3-Methyl-2-oxobutanoic acid + L-Glutamate (R01214, EC 2.6.1.42). Catalysed by branched-chain amino acid aminotransferase: Ppro_1335.
(6) New starting compound: 2-Oxobutanoate => (S)-2-Aceto-2-hydroxybutanoate. Pyruvate + 2-Oxobutanoate <=> (S)-2-Aceto-2-hydroxybutanoate + CO2 (R08648, EC 2.2.1.6). Catalysed by acetolactate synthase I/II/III large subunit: Ppro_2558, Ppro_2560, Ppro_2814; acetolactate synthase I/III small subunit: Ppro_2556, Ppro_2557.
(7) (S)-2-Aceto-2-hydroxybutanoate <=> (R)-3-Hydroxy-3-methyl-2-oxopentanoate (R05069, EC 1.1.1.86). Catalysed by ketol-acid reductoisomerase: Ppro_2555.
(8) (R)-3-Hydroxy-3-methyl-2-oxopentanoate <=> (R)-2,3-Dihydroxy-3-methylpentanoate. (R)-2,3-Dihydroxy-3-methylpentanoate + NADP+ <=> (R)-3-Hydroxy-3-methyl-2-oxopentanoate + NADPH + H+ (R05068, EC 1.1.1.86). Catalysed by ketol-acid reductoisomerase: Ppro_2555.
(9) (R)-2,3-Dihydroxy-3-methylpentanoate => (S)-3-Methyl-2-oxopentanoic acid. (R)-2,3-Dihydroxy-3-methylpentanoate <=> (S)-3-Methyl-2-oxopentanoic acid + H2O (R05070, EC 4.2.1.9). Catalysed by dihydroxy-acid dehydratase: Ppro_2559.
(10) (S)-3-Methyl-2-oxopentanoic acid => L-Isoleucine. L-Isoleucine + 2-Oxoglutarate <=> (S)-3-Methyl-2-oxopentanoic acid + L-Glutamate (R02199, EC 2.6.1.42). Catalysed by branched-chain amino acid aminotransferase: Ppro_1335.

## Reaction sequence 2
(1) 3-Methyl-2-oxobutanoic acid + Acetyl-CoA => alpha-Isopropylmalate. alpha-Isopropylmalate + CoA <=> Acetyl-CoA + 3-Methyl-2-oxobutanoic acid + H2O (R01213, EC 2.3.3.13). Catalysed by 2-isopropylmalate synthase: Ppro_0478, Ppro_2313.
(2) alpha-Isopropylmalate <=> (2R,3S)-3-Isopropylmalate. alpha-Isopropylmalate <=> 2-Isopropylmaleate + H2O (R03968, EC 4.2.1.33). Catalysed by 3-isopropylmalate/(R)-2-methylmalate dehydratase large subunit: Ppro_1926, Ppro_0624; 3-isopropylmalate/(R)-2-methylmalate dehydratase small subunit: Ppro_1927, Ppro_0623. Then: (2R,3S)-3-Isopropylmalate <=> 2-Isopropylmaleate + H2O (R04001, EC 4.2.1.33). Catalysed by 3-isopropylmalate/(R)-2-methylmalate dehydratase large subunit: Ppro_1926, Ppro_0624; 3-isopropylmalate/(R)-2-methylmalate dehydratase small subunit: Ppro_1927, Ppro_0623.
(3) (2R,3S)-3-Isopropylmalate => 4-Methyl-2-oxopentanoate. (2R,3S)-3-Isopropylmalate + NAD+ <=> (2S)-2-Isopropyl-3-oxosuccinate + NADH + H+ (R04426, EC 1.1.1.85). Catalysed by 3-isopropylmalate dehydrogenase: Ppro_0045. Then: 4-Methyl-2-oxopentanoate + CO2 <=> (2S)-2-Isopropyl-3-oxosuccinate (R01652). Non-enzymatic.

## Reaction sequence 3 (genes listed for only part of it)
(1) Pyruvate => (R)-2-Methylmalate. Reaction R07399. No gene is listed for this step.
(2) (R)-2-Methylmalate => 2-Methylmaleate. (R)-2-Methylmalate <=> 2-Methylmaleate + H2O (R03896, EC 4.2.1.35). Catalysed by 3-isopropylmalate/(R)-2-methylmalate dehydratase large subunit: Ppro_1926, Ppro_0624; 3-isopropylmalate/(R)-2-methylmalate dehydratase small subunit: Ppro_1927, Ppro_0623.
(3) 2-Methylmaleate => D-erythro-3-Methylmalate. 2-Methylmaleate + H2O <=> D-erythro-3-Methylmalate (R03898, EC 4.2.1.35). Catalysed by 3-isopropylmalate/(R)-2-methylmalate dehydratase large subunit: Ppro_1926, Ppro_0624; 3-isopropylmalate/(R)-2-methylmalate dehydratase small subunit: Ppro_1927, Ppro_0623.
(4) D-erythro-3-Methylmalate => 2-Oxobutanoate. 2-Oxobutanoate + CO2 + NADH + H+ <=> D-erythro-3-Methylmalate + NAD+ (R00994, EC 1.1.1.85). Catalysed by 3-isopropylmalate dehydrogenase: Ppro_0045.

## Further reactions
- L-Leucine <=> 4-Methyl-2-oxopentanoate. L-Leucine + 2-Oxoglutarate <=> 4-Methyl-2-oxopentanoate + L-Glutamate (R01090, EC 2.6.1.42). Catalysed by branched-chain amino acid aminotransferase: Ppro_1335.

This pathway is Valine, leucine and isoleucine biosynthesis - Pelobacter propionicus.
KEGG pathway ppd00290
Class: Metabolism > Amino acid metabolism

## Modules complete in this genome
- Valine/isoleucine biosynthesis, pyruvate => valine / 2-oxobutanoate => isoleucine (M00019)
- Leucine biosynthesis, 2-oxoisovalerate => 2-oxoisocaproate (M00432)
